Organism: Rarobacter incanus. Proteins placed by automatic annotation (unreviewed entries).

Sub-pathway: L-valine from pyruvate
Step 1 of 4: acetolactate synthase (EC 2.2.1.6). Genes: FB389_0716 (A0A542SN56), FB389_0717 (A0A542SN86)
  2 pyruvate + H(+) = (2S)-2-acetolactate + CO2 [RHEA:25249]
Step 2 of 4: ketol-acid reductoisomerase (NADP(+)) (EC 1.1.1.86); ketol-acid reductoisomerase [NAD(P)(+)] (EC 1.1.1.383). Genes: ilvC (FB389_0715, A0A542SN62)
  (2R)-2,3-dihydroxy-3-methylbutanoate + NADP(+) = (2S)-2-acetolactate + NADPH + H(+) [RHEA:22068]
  (2R,3R)-2,3-dihydroxy-3-methylpentanoate + NADP(+) = (S)-2-ethyl-2-hydroxy-3-oxobutanoate + NADPH + H(+) [RHEA:13493]
Step 3 of 4: dihydroxy-acid dehydratase (EC 4.2.1.9). Genes: ilvD (FB389_1888, A0A542SRE5)
  (2R,3R)-2,3-dihydroxy-3-methylpentanoate = (S)-3-methyl-2-oxopentanoate + H2O [RHEA:27694]
  (2R)-2,3-dihydroxy-3-methylbutanoate = 3-methyl-2-oxobutanoate + H2O [RHEA:24809]
Step 4 of 4: branched-chain-amino-acid transaminase (EC 2.6.1.42). Genes: FB389_0709 (A0A542SN47)
  L-leucine + 2-oxoglutarate = 4-methyl-2-oxopentanoate + L-glutamate [RHEA:18321]
  L-isoleucine + 2-oxoglutarate = (S)-3-methyl-2-oxopentanoate + L-glutamate [RHEA:24801]
  L-valine + 2-oxoglutarate = 3-methyl-2-oxobutanoate + L-glutamate [RHEA:24813]

Pathway: L-valine biosynthesis (amino-acid biosynthesis) in Rarobacter incanus.
